Organism: Allium sativum
Source: MapMan bin assignment (PLAZA 5.0)

Genes assigned to this bin (2):
- Asa7G01022
- Asa7G04721

MapMan bin: Protein biosynthesis > mRNA quality control > NMD Nonsense-Mediated Decay > co-effector protein (UPF3)
Identifier: 17.3.2.5
Parent bin: Protein biosynthesis > mRNA quality control > NMD Nonsense-Mediated Decay
